AMP biosynthesis via de novo pathway in Listeria booriae

Class: Purine metabolism. Proteins placed by automatic annotation (unreviewed entries).

Sub-pathway: AMP from IMP
Step 1 of 2: adenylosuccinate synthase (EC 6.3.4.4). Genes: purA (EP57_04460, A0A099WDG0)
  IMP + L-aspartate + GTP = N(6)-(1,2-dicarboxyethyl)-AMP + GDP + phosphate + 2 H(+) [RHEA:15753]
Step 2 of 2: adenylosuccinate lyase (EC 4.3.2.2). Genes: EP57_01340 (A0A099WHV5)
  (2S)-2-[5-amino-1-(5-phospho-beta-D-ribosyl)imidazole-4-carboxamido]succinate = 5-amino-1-(5-phospho-beta-D-ribosyl)imidazole-4-carboxamide + fumarate [RHEA:23920]
  N(6)-(1,2-dicarboxyethyl)-AMP = fumarate + AMP [RHEA:16853]
